Photosystem I in Labilithrix luteola DSM 27648

Genome GCF_001263205.1 (Myxococcota); 2 of 17 orthologous groups present.

- Ycf3, Photosystem I assembly protein Ycf3, contains TPR repeats (COG5713): AKJ09_RS21685 (WP_169927732.1, 850 aa)
- Ycf37, Photosystem I assembly protein Ycf37, contains TPR repeats (COG5714): AKJ09_RS13120 (WP_146647539.1, 320 aa), AKJ09_RS48680 (WP_146654698.1, 982 aa)
Not found in this genome: PsaA (COG5701), PsaB (COG5702), PsaC (COG5703), PsaD (COG5704), PsaE (COG5705), PsaF (COG5706), PsaI (COG5707), PsaJ (COG5708), PsaK (COG5709), PsaL (COG5710), PsaM (COG5711), Ycf4 (COG5712), Ycf33 (COG5715), LHCA5 (COG5743), PsaX (COG5745)
